AGORA2 Syntrophus aciditrophicus SB: Glutamate metabolism
Organism: Syntrophus aciditrophicus SB
7 reactions and 13 genes.

1. glutamate racemase (GLUR), EC 5.1.1.3
   D-Glutamate <-> L-glutamate  (cytosol)
   Genes: SYN_RS14465

2. Glutamine Synthetase (GLNS), EC 6.3.1.2
   ATP + L-glutamate + Ammonium -> ADP + L-glutamine + H+ + phosphate  (cytosol)
   Genes: SYN_RS14395 or SYN_RS14330

3. glutaminase (GLUN), EC 1.4.1.13, 1.4.7.1, 3.5.1.2, 3.5.1.38, 4.3.3.6, 6.3.4.2, 6.3.5.2, 6.3.5.4, 6.3.5.5
   L-glutamine + H2O -> L-glutamate + Ammonium  (cytosol)
   Genes: SYN_RS09160

4. Glutamate Decarboxylase (GLUDC), EC 4.1.1.15
   L-glutamate + H+ -> 4-Aminobutanoate + CO2  (cytosol)
   Genes: SYN_RS09900

5. glutamate dehydrogenase (NAD) (GLUDxi), EC 1.4.1.4
   L-glutamate + H2O + NAD+ -> 2-Oxoglutarate + H+ + NADH + Ammonium  (cytosol)
   Genes: SYN_RS11710

6. glutamate dehydrogenase (NADP) (GLUDy), EC 1.4.1.4
   L-glutamate + H2O + NADP+ <-> 2-Oxoglutarate + H+ + NADPH + Ammonium  (cytosol)
   Genes: SYN_RS11710 or SYN_RS00820

7. L-Glutamate:NADP+ oxidoreductase (transaminating) (GLUOX), EC 1.4.1.13
   2 L-glutamate + NADP+ <-> 2-Oxoglutarate + L-glutamine + H+ + NADPH  (cytosol)
   Genes: (SYN_RS14325 or SYN_RS11280 or SYN_RS11275) and (SYN_RS14315 or SYN_RS14320 or SYN_RS00800)